One subsystem of 2740518.4 (emmamglass/ProbioticsAndWomensHealth), a genome-scale metabolic model of Pseudomonas faucium: 5 reactions and 7 genes.
The model file names no subsystems; reactions are grouped by the subsystem or pathway that their identifiers have in BiGG, VMH, KEGG or MetaCyc, so a group may be only a fragment of its pathway.
The model names genes by KEGG entries, such as now:GBF35_11770. These are probably homologs, not this organism's own genes.

- H2O + (R)-Prunasin <=> Mandelonitrile + ALPHA-D-GLUCOSE in the cytosol. (R)-Prunasin beta-D-glucohydrolase (EC 3.2.1.118), encoded by now:GBF35_11770 or noa:BKM31_32915 or ppg:PputGB1_4408.
- (R)-Prunasin + ALPHA-D-GLUCOSE <=> (R)-Amygdalin + H2O in the cytosol. amygdalin beta-glucosidase (EC 3.2.1.117), encoded by now:GBF35_11770 or noa:BKM31_32915 or ppg:PputGB1_4408.
- L-3-Cyanoalanine + L-Glutamate <=> gamma-Glutamyl-beta-cyanoalanine + H2O in the cytosol. (5-Glutamyl)-peptide:amino-acid 5-glutamyltransferase (EC 2.3.2.2), encoded by roo:G5S37_31785 or ppuh:B479_15055 or ppw:PputW619_0777.
- alpha-Aminopropiononitrile + 2 H2O + H+ <=> NH3 + D-Alanine in the cytosol. alpha-Aminopropiononitrile aminohydrolase (EC 3.5.5.1), encoded by dar:Daro_3329.
- 4-Amino-4-cyanobutanoic acid + 2 H2O <=> NH3 + D-Glutamate in the cytosol. gamma-Amino-gamma-cyanobutanoate aminohydrolase (EC 3.5.5.1), encoded by dar:Daro_3329.

Subsystem: Cyanoamino acid metabolism